Organism: Natronospirillum operosum. Proteins placed by automatic annotation (unreviewed entries).

Sub-pathway: 7,8-dihydroneopterin triphosphate from GTP
Step 1 of 1: GTP cyclohydrolase I (EC 3.5.4.16). Genes: folE (E4656_02360, A0A4Z0WBU6), folE2 (E4656_05590, A0A4Z0WJP3)
  GTP + H2O = 7,8-dihydroneopterin 3'-triphosphate + formate + H(+) [RHEA:17473]

Pathway: 7,8-dihydroneopterin triphosphate biosynthesis (cofactor biosynthesis) in Natronospirillum operosum.
